Organism: Saccharomyces cerevisiae

Inferred computationally, by protein orthology, from the curated human pathway; names of forms and residue numbers follow that pathway's proteins.

Steps in order:

Reaction 1: RHOF auto-activates
Inputs: RHOF:GDP [plasma membrane] + GTP [cytosol]
Outputs: GDP [cytosol] + RHOF:GTP [plasma membrane]
Catalyst: RHOF:GDP [plasma membrane], guanyl-nucleotide exchange factor activity (active unit: Homologues of RHOF)
Where:
  RHOF:GDP = complex of Homologues of RHOF, GDP
  Homologues of RHOF = any of RHOF (RHO1), RHOF (RHO2), RHOF (RHO3), RHOF (RHO4)
  RHOF:GTP = complex of GTP, Homologues of RHOF
PMID: 23096567, 7877593
Leads to: step 2

Reaction 2: RHOF GAPs stimulate RHOF GTPase activity
Inputs: RHOF:GTP [plasma membrane] + H2O [cytosol]
Outputs: Pi [cytosol] + RHOF:GDP [plasma membrane]
Catalyst: RHOF GAPs [cytosol], GTPase activator activity
Where:
  RHOF GAPs = any of ECM25(1-439), Homologues of ARHGAP12
  Homologues of ARHGAP12 = any of BEM3(1-846), RGD1(1-846), RGA1(1-846), BEM2(1-846), RGA2(1-846)
PMID: 27481945, 31871319, 17765681, 16777452

Genes (10): BEM2, BEM3, ECM25, RGA1, RGA2, RGD1, RHO1, RHO2, RHO3, RHO4

Name of the pathway: RHOF GTPase cycle
Reactome R-SCE-9035034

Parent pathway: RHO GTPase cycle

PMID: 24622787, 22260703, 28098758, 19818399